# Vesicle trafficking > exocytic trafficking > exocytosis regulation > Exocyst-associated SCD complex > component SCD2

Organism: Gossypium hirsutum
Source: MapMan bin assignment (PLAZA 5.0)

Genes assigned to this bin (8):
- Gohir.D11G041500
- Gohir.D12G195500
- Gohir.A01G140900
- Gohir.A11G237000
- Gohir.D01G131900
- Gohir.D11G247500
- Gohir.A11G038200
- Gohir.A12G193300

Identifier: 22.5.2.1.2
Parent bin: Vesicle trafficking > exocytic trafficking > exocytosis regulation > Exocyst-associated SCD complex
